One subsystem of Halobacillus_sp_CORRECTED (javiersolerasanchez/TFG_MicrobialCommunity), a genome-scale metabolic model of Halobacillus sp. BAB-2008: 20 reactions and 17 genes.
The model file names no subsystems; reactions are grouped by the subsystem or pathway that their identifiers have in BiGG, VMH, KEGG or MetaCyc, so a group may be only a fragment of its pathway.

- NAD + Galactitol 1-phosphate ⇌ NADH + H+ + D-Tagatose 6-phosphate in the cytosol_0. Galactitol-1-phosphate:NAD oxidoreductase (EC 1.1.1.-, 1.1.1.251), encoded by fig|1246484.3.peg.1020 or fig|1246484.3.peg.1017.
- CTP + D-Tagatose 6-phosphate ⇌ CDP + D-Tagatose 1,6-biphosphate in the cytosol_0. Reaction Added from: gene association: original name:CTP:D-Tagatose 6-phosphate 1-phosphotransferase added from:Halobacillus_sp__BAB-2008_SEED_model (EC 2.7.1.11), no gene assigned.
- UTP + D-Tagatose 6-phosphate ⇌ UDP + D-Tagatose 1,6-biphosphate in the cytosol_0. Reaction Added from: gene association: original name:UTP:D-Tagatose 6-phosphate 1-phosphotransferase added from:Halobacillus_sp__BAB-2008_SEED_model (EC 2.7.1.11), no gene assigned.
- ITP + D-Tagatose 6-phosphate ⇌ IDP + D-Tagatose 1,6-biphosphate in the cytosol_0. Reaction Added from: gene association: original name:ITP:D-Tagatose 6-phosphate 1-phosphotransferase added from:Halobacillus_sp__BAB-2008_SEED_model (EC 2.7.1.11), no gene assigned.
- ATP + D-Tagatose 6-phosphate ⇌ ADP + D-Tagatose 1,6-biphosphate in the cytosol_0. ATP:D-tagatose-6-phosphate 1-phosphotransferase (EC 2.7.1.11, 2.7.1.144, 2.7.1.56), encoded by fig|1246484.3.peg.1134 or fig|1246484.3.peg.1562.
- UDP-glucose ⇌ UDP-galactose in the cytosol_0. UDPglucose 4-epimerase (EC 5.1.3.2), encoded by fig|1246484.3.peg.2913 or fig|1246484.3.peg.467 or fig|1246484.3.peg.714 or fig|1246484.3.peg.160.
- UDP-glucose + D-Galactose 1-phosphate ⇌ UDP-galactose + Glucose-1-phosphate in the cytosol_0. Reaction Added from: gene association: original name:UDPglucose:alpha-D-galactose-1-phosphate uridylyltransferase added from:Halobacillus_sp__BAB-2008_SEED_model (EC 2.7.7.12), no gene assigned.
- UDP-galactose [cytosol_0] ⇌ UDP-D-galacto-1,4-furanose [cytosol]. Reaction Added from: gene association: original name:UDP-D-galactopyranose furanomutase added from:Halobacillus_sp__BAB-2008_SEED_model (EC 5.4.99.9), no gene assigned.
- UTP + D-Galactose 1-phosphate ⇌ PPi + UDP-galactose in the cytosol_0. UTP:alpha-D-hexose-1-phosphate uridylyltransferase (EC 2.7.7.10), encoded by fig|1246484.3.peg.161.
- UDP-galactose [cytosol_0] + L-Inositol [cytosol_0] → UDP [cytosol_0] + Galactinol [cytosol]. Reaction Added from: gene association: original name:UDPgalactose:myo-inositol 1-alpha-D-galactosyltransferase added from:Halobacillus_sp__BAB-2008_SEED_model (EC 2.4.1.123), no gene assigned.
- Melitose [cytosol_0] + Galactinol [cytosol] → L-Inositol [cytosol_0] + Stachyose [cytosol_0]. Reaction Added from: gene association: original name:1-alpha-D-Galactosyl-myo-inositol:raffinose galactosyltransferase added from:Halobacillus_sp__BAB-2008_SEED_model (EC 2.4.1.67), no gene assigned.
- H2O [cytosol_0] + Galactinol [cytosol] ⇌ Galactose [cytosol_0] + L-Inositol [cytosol_0]. Reaction Added from: gene association: original name:1-alpha-D-Galactosyl-myo-inositol galactohydrolase added from:Halobacillus_sp__BAB-2008_SEED_model (EC 3.2.1.22), no gene assigned.
- H2O + Melibiose ⇌ D-Glucose + Galactose in the cytosol_0. alpha-D-Glucoside glucohydrolase (EC 3.2.1.22), encoded by fig|1246484.3.peg.158 or fig|1246484.3.peg.826.
- ATP + Galactose ⇌ ADP + D-Galactose 1-phosphate in the cytosol_0. ATP:D-galactose 1-phosphotransferase (EC 2.7.1.6), encoded by fig|1246484.3.peg.159.
- H2O + Stachyose → D-Fructose + Manninotriose in the cytosol_0. Reaction Added from: gene association: original name:Stachyose fructohydrolase added from:Halobacillus_sp__BAB-2008_SEED_model (EC 3.2.1.26), no gene assigned.
- H2O + Manninotriose → Galactose + Melibiose in the cytosol_0. rxn03838 (EC 3.2.1.22), encoded by fig|1246484.3.peg.158 or fig|1246484.3.peg.826.
- H2O + Stachyose → Galactose + Melitose in the cytosol_0. a-galactosidase (stachyose) (EC 3.2.1.22), encoded by fig|1246484.3.peg.158 or fig|1246484.3.peg.826.
- H2O + Melitose → D-Fructose + Melibiose in the cytosol_0. Raffinose fructohydrolase (EC 3.2.1.26), encoded by fig|1246484.3.peg.3976 or fig|1246484.3.peg.1366 or fig|1246484.3.peg.3977 or fig|1246484.3.peg.890 or fig|1246484.3.peg.3973.
- H2O + Melitose → Sucrose + Galactose in the cytosol_0. Raffinose galactohydrolase (EC 3.2.1.22), encoded by fig|1246484.3.peg.158 or fig|1246484.3.peg.826.
- Sucrose [cytosol_0] + Galactinol [cytosol] → L-Inositol [cytosol_0] + Melitose [cytosol_0]. Reaction Added from: gene association: original name:1-alpha-D-Galactosyl-myo-inositol:sucrose added from:Halobacillus_sp__BAB-2008_SEED_model (EC 2.4.1.82), no gene assigned.

Genes: fig|1246484.3.peg.158, fig|1246484.3.peg.826, fig|1246484.3.peg.159, fig|1246484.3.peg.1020, fig|1246484.3.peg.1017, fig|1246484.3.peg.3976, fig|1246484.3.peg.1366, fig|1246484.3.peg.3977, fig|1246484.3.peg.890, fig|1246484.3.peg.3973, fig|1246484.3.peg.161, fig|1246484.3.peg.2913, fig|1246484.3.peg.467, fig|1246484.3.peg.714, fig|1246484.3.peg.160, fig|1246484.3.peg.1134, fig|1246484.3.peg.1562

Subsystem: Galactose metabolism